Valine, leucine, and isoleucine metabolism in Herbaspirillum hiltneri N3
Subsystem of EMBL GEMs Herbaspirillum hiltneri N3, a genome-scale metabolic model of Herbaspirillum hiltneri N3. It holds 19 reactions and 28 genes.
The model file names no subsystems; reactions are grouped by the subsystem or pathway that their identifiers have in BiGG, VMH, KEGG or MetaCyc, so a group may be only a fragment of its pathway.

- H2O + (S)-3-Hydroxyisobutyryl-CoA → CoA + H+ + 3-Hydroxy-2-methylpropanoate in the cytosol. 3-hydroxyisobutyryl-CoA hydrolase (EC 3.1.2.4), no gene assigned.
- NAD+ + 3-Hydroxy-2-methylpropanoate → H+ + NADH + (S)-Methylmalonate semialdehyde in the cytosol. 3-hydroxyisobutyrate dehydrogenase (EC 1.1.1.35), encoded by WP_053198668.1 or WP_053200739.1.
- O2 + 2 Isobutyryl-CoA → 2 H2O + 2 2-Methylprop-2-enoyl-CoA in the cytosol. Acyl CoA dehydrogenase  isobutyryl CoA (EC 1.3.99.2), encoded by WP_053195019.1 or WP_053197884.1.
- (R)-2,3-Dihydroxy-3-methylbutanoate → 3-Methyl-2-oxobutanoate + H2O in the cytosol. Dihydroxy-acid dehydratase (2,3-dihydroxy-3-methylbutanoate) (EC 4.2.1.9), encoded by WP_053196183.1 or WP_053196527.1 or WP_053199876.1 or WP_053200234.1 or WP_053200618.1.
- 3-Methyl-2-oxobutanoate + Acetyl-CoA + H2O → 3-Carboxy-3-hydroxy-4-methylpentanoate + CoA + H+ in the cytosol. 2-isopropylmalate synthase (EC 2.3.3.13), encoded by WP_053199860.1 or WP_053201620.1.
- 2-Isopropylmaleate + H2O ⇌ 3-Carboxy-3-hydroxy-4-methylpentanoate in the cytosol. 2-isopropylmalate hydratase (EC 4.2.1.33), encoded by WP_053196623.1 or (WP_053196240.1 and WP_053196242.1) or (WP_053196623.1 and WP_053196627.1).
- 2-Oxoglutarate + L-Valine ⇌ 3-Methyl-2-oxobutanoate + L-Glutamate in the cytosol. Valine transaminase (EC 2.6.1.6), encoded by WP_053195954.1.
- 3-Methyl-2-oxobutanoate + L-Alanine → Pyruvate + L-Valine in the cytosol. Valine-pyruvate aminotransferase (EC 2.6.1.66), encoded by WP_053197876.1.
- 2-Oxobutanoate + H+ + Pyruvate → (S)-2-Aceto-2-hydroxybutanoate + CO2 in the cytosol. 2-aceto-2-hydroxybutanoate synthase (EC 2.2.1.6), encoded by WP_007882202.1 and WP_053198360.1.
- (S)-2-Aceto-2-hydroxybutanoate + H+ + NADPH ⇌ (R)-2,3-Dihydroxy-3-methylpentanoate + NADP+ in the cytosol. Ketol-acid reductoisomerase (2-Acetolactate) (EC 1.1.1.86), encoded by WP_016832337.1 or WP_053195759.1.
- (R)-2,3-Dihydroxy-3-methylpentanoate → (S)-3-Methyl-2-oxopentanoate + H2O in the cytosol. Dihydroxy-acid dehydratase (2,3-dihydroxy-3-methylpentanoate) (EC 4.2.1.9), encoded by WP_053196183.1 or WP_053196527.1 or WP_053199876.1 or WP_053200234.1 or WP_053200618.1.
- 2-Oxoglutarate + L-Isoleucine ⇌ (S)-3-Methyl-2-oxopentanoate + L-Glutamate in the cytosol. Isoleucine transaminase (EC 2.6.1.42), encoded by WP_053195954.1.
- 4-Methyl-2-oxopentanoate + L-Glutamate → 2-Oxoglutarate + L-Leucine in the cytosol. Leucine transaminase (irreversible) (EC 2.6.1.67), encoded by WP_053195954.1.
- H+ + 2 Pyruvate → (S)-2-Acetolactate + CO2 in the cytosol. Acetolactate synthase (EC 2.2.1.6), encoded by WP_053200209.1 or WP_053200508.1 or (WP_007882202.1 and WP_053198360.1).
- (R)-2,3-Dihydroxy-3-methylbutanoate + NADP+ ⇌ (S)-2-Acetolactate + H+ + NADPH in the cytosol. Ketol-acid reductoisomerase (2,3-dihydroxy-3-methylbutanoate) (EC 1.1.1.86), encoded by WP_016832337.1 or WP_053195759.1.
- 3-Carboxy-2-hydroxy-4-methylpentanoate + NAD+ → 3-Carboxy-4-methyl-2-oxopentanoate + H+ + NADH in the cytosol. 3-isopropylmalate dehydrogenase (EC 1.1.1.85), encoded by WP_053196629.1.
- 3-Carboxy-4-methyl-2-oxopentanoate + H+ → 4-Methyl-2-oxopentanoate + CO2 in the cytosol. 2-Oxo-4-methyl-3-carboxypentanoate decarboxylation (EC 1.1.1.85), spontaneous (no gene).
- 3-Carboxy-2-hydroxy-4-methylpentanoate ⇌ 2-Isopropylmaleate + H2O in the cytosol. 3-isopropylmalate dehydratase (EC 4.2.1.33), encoded by WP_053196623.1 or (WP_053196240.1 and WP_053196242.1) or (WP_053196623.1 and WP_053196627.1).
- L-Threonine → 2-Oxobutanoate + Ammonium in the cytosol. L-threonine deaminase (EC 4.3.1.19), encoded by WP_053194691.1 or WP_053195086.1 or WP_053198025.1 or WP_053199607.1.

Genes: WP_007882202.1, WP_053198360.1, WP_053200209.1, WP_053200508.1, WP_053195019.1, WP_053197884.1, WP_053196183.1, WP_053196527.1, WP_053199876.1, WP_053200234.1, WP_053200618.1, WP_053198668.1, WP_053200739.1, WP_053195954.1, WP_053196629.1, WP_053196623.1, WP_053196240.1, WP_053196242.1, WP_053196627.1, WP_053199860.1, WP_053201620.1, WP_016832337.1, WP_053195759.1, WP_053194691.1, WP_053195086.1, WP_053198025.1, WP_053199607.1, WP_053197876.1